One subsystem of Path2Models BMID000000140964, a genome-scale metabolic model of Vitis vinifera: 3 reactions and 1 gene.
The model assigns no subsystems; reactions are grouped by the KEGG pathway of their KEGG reaction, so a group may be only a fragment of its pathway. Arrows are two-way because the pipeline did not curate directions.

1. UDP-glucose:anthocyanidin 3-O-D-glucosyltransferase, EC 2.4.1.115, 2.4.1.91
   UDP + Pelargonidin 3-glucoside ⇌ UDP-D-glucose(2-) + Pelargonidin  (intracellular)
   Genes: UFGT

2. UDP-glucose:anthocyanidin 3-O-D-glucosyltransferase, EC 2.4.1.115, 2.4.1.91
   UDP-D-glucose(2-) + cyanidin ⇌ cyanidin 3-O-beta-D-glucoside + UDP  (intracellular)
   Genes: UFGT

3. UDP-glucose:anthocyanidin 3-O-D-glucosyltransferase, EC 2.4.1.115
   2 H(+) + UDP + Mirtillin ⇌ delphinidin + UDP-D-glucose(2-)  (intracellular)
   Genes: UFGT

Subsystem: Anthocyanin biosynthesis